MapMan bin: Cell wall organisation > hemicellulose > xyloglucan > modification and degradation
Species: Medicago truncatula
Database: MapMan bin assignment (PLAZA 5.0)
Identifier: 21.2.1.2
Parent bin: Cell wall organisation > hemicellulose > xyloglucan
Child terms with annotated genes: Cell wall organisation > hemicellulose > xyloglucan > modification and degradation > xyloglucan O-acetyltransferase (AXY9) (2); Cell wall organisation > hemicellulose > xyloglucan > modification and degradation > xyloglucan O-acetyltransferase (AXY4) (7); Cell wall organisation > hemicellulose > xyloglucan > modification and degradation > 1,2-alpha-fucosidase (2); Cell wall organisation > hemicellulose > xyloglucan > modification and degradation > 1,2-beta-galactosidase (1); Cell wall organisation > hemicellulose > xyloglucan > modification and degradation > 1,6-alpha-xylosidase (3); Cell wall organisation > hemicellulose > xyloglucan > modification and degradation > xyloglucan endotransglucosylase/hydrolase (4); Cell wall organisation > hemicellulose > xyloglucan > modification and degradation > alpha-L-fucosidase (FXG) (6)

Cell wall organisation > hemicellulose > xyloglucan > modification and degradation > xyloglucan O-acetyltransferase (AXY9) (2):
Medtr5g076930, Medtr5g076940

Cell wall organisation > hemicellulose > xyloglucan > modification and degradation > xyloglucan O-acetyltransferase (AXY4) (7):
Medtr8g104970 Medtr3g109840 Medtr5g035150 Medtr7g033230 Medtr5g035090 Medtr5g035070 Medtr5g035080

Cell wall organisation > hemicellulose > xyloglucan > modification and degradation > 1,2-alpha-fucosidase (2):
- Medtr4g127370
- Medtr1g107135

Cell wall organisation > hemicellulose > xyloglucan > modification and degradation > 1,2-beta-galactosidase (1):
- Medtr3g096900

Cell wall organisation > hemicellulose > xyloglucan > modification and degradation > 1,6-alpha-xylosidase (3):
Medtr1g110980 Medtr1g111000 Medtr5g057990

Cell wall organisation > hemicellulose > xyloglucan > modification and degradation > xyloglucan endotransglucosylase/hydrolase (4):
Medtr1g063020, Medtr4g057450, Medtr7g102260, Medtr2g095800

Cell wall organisation > hemicellulose > xyloglucan > modification and degradation > alpha-L-fucosidase (FXG) (6):
- Medtr1g030340
- Medtr1g030230
- Medtr8g089805
- Medtr7g087190
- Medtr1g030220
- Medtr1g030265
